A KEGG organism pathway
Organism: Flagellimonas rhodophyticola (Prokaryotes > Bacteria > Bacteroidota > Flagellimonas)
Derived from the reference map by orthology, which does not show that the pathway is active here.
Only part of this genome's gene assignments is listed here.

## Reactions
Sulfate <=> Adenylyl sulfate. ATP + Sulfate <=> Diphosphate + Adenylyl sulfate (R00529, EC 2.7.7.4). Catalysed by sulfate adenylyltransferase subunit 2: cysD (ACOKFG_07080).

The pathway described above: Sulfur metabolism - Flagellimonas rhodophyticola
KEGG pathway frh00920
Class: Metabolism > Energy metabolism
